superpathway of methionine biosynthesis (transsulfuration)

Organism: Escherichia coli Nissle 1917
Source: ECOL316435-WGSCyc 22.0 (computationally predicted pathway/genome database)

Identifier: PWY-5347
Pathway class: L-methionine De Novo Biosynthesis
Sub-pathways: methionine biosynthesis I; homoserine biosynthesis; aspartate biosynthesis
Linked pathways: oxaloacetate -> TCA cycle I (prokaryotic)
Evidence: computational

Reactions in order:
[aspartate biosynthesis]
1. L-glutamate + oxaloacetate <=> L-aspartate + 2-oxoglutarate (EC 2.6.1.1; ASPAMINOTRANS-RXN)
   enzyme: Aspartate aminotransferase family, encoded by GNBM-3278
   enzyme: Transcriptional regulator, GntR family domain / Aspartate aminotransferase, encoded by GNBM-3216, GNBM-4212
   enzyme: Aspartate aminotransferase, encoded by GNBM-2009, GNBM-2101
[homoserine biosynthesis]
2. L-aspartate + ATP => L-aspartyl-4-phosphate + ADP (EC 2.7.2.4; ASPARTATEKIN-RXN)
   enzyme: Aspartokinase, encoded by GNBM-4116, GNBM-3151, GNBM-3838
3. L-aspartyl-4-phosphate + NADPH + H+ => L-aspartate-semialdehyde + phosphate + NADP+ (EC 1.2.1.11; ASPARTATE-SEMIALDEHYDE-DEHYDROGENASE-RXN)
   enzyme: Aspartate-semialdehyde dehydrogenase, encoded by GNBM-317, GNBM-3350
4. L-aspartate-semialdehyde + NAD(P)H + H+ => L-homoserine + NAD(P)+ (EC 1.1.1.3; HOMOSERDEHYDROG-RXN)
   enzyme: Aspartokinase, encoded by GNBM-4116, GNBM-3151
[methionine biosynthesis I]
5. L-homoserine + succinyl-CoA => O-succinyl-L-homoserine + coenzyme A (EC 2.3.1.46; HOMSUCTRAN-RXN)
   enzyme: Homoserine O-succinyltransferase, encoded by GNBM-3857
6. L-cysteine + O-succinyl-L-homoserine => H+ + succinate + L-cystathionine (EC 2.5.1.48; O-SUCCHOMOSERLYASE-RXN)
   enzyme: Cystathionine gamma-synthase, encoded by GNBM-4117
7. L-cystathionine => H+ + 2-aminoprop-2-enoate + L-homocysteine (EC 4.4.1.8; RXN-15131)
   no enzyme is linked to this step in the database
8. L-homocysteine + 5-methyl-tetrahydrofolate => L-methionine + tetrahydrofolate (EC 2.1.1.13; HOMOCYSMETB12-RXN)
   enzyme: 5-methyltetrahydrofolate--homocysteine methyltransferase, encoded by GNBM-3851
9. 4 H+ + 5-methyltetrahydropteroyltri-L-glutamate + L-homocysteine => tetrahydropteroyl tri-L-glutamate + L-methionine (EC 2.1.1.14; HOMOCYSMET-RXN)
   enzyme: 5-methyltetrahydropteroyltriglutamate-- homocysteine methyltransferase, encoded by GNBM-3618
   follows step 7

Genes (14): GNBM-3278, GNBM-3216, GNBM-2009, GNBM-4212, GNBM-2101, GNBM-4116, GNBM-3151, GNBM-3838, GNBM-317, GNBM-3350, GNBM-3857, GNBM-4117, GNBM-3851, GNBM-3618
